# RNA processing > pre-mRNA splicing > spliceosome-associated non-snRNP factor activities > splicing factor (NSR)

Organism: Saccharum spontaneum
Source: MapMan bin assignment (PLAZA 5.0)

Genes assigned to this bin (12):
Sspon.02G0036670-1B Sspon.06G0020440-1B Sspon.06G0020440-2C Sspon.06G0020440-3D Sspon.08G0015120-1A Sspon.08G0015120-2B Sspon.08G0015120-3D Sspon.08G0016720-1A Sspon.08G0016720-1T Sspon.08G0016720-2B Sspon.08G0016720-3D Sspon.08G0030560-1D

Identifier: 16.2.6.6
Parent bin: RNA processing > pre-mRNA splicing > spliceosome-associated non-snRNP factor activities
